One subsystem of AGORA2 Bacillus pumilus SAFR 032, a genome-scale metabolic model of Bacillus pumilus SAFR 032, version 2.01: 14 reactions and 14 genes.

- L-Arogenate + H+ => CO2 + H2O + L-phenylalanine in the cytosol. L-Arogenate hydro-lyase (EC 4.2.1.51), encoded by BPUM_RS08950 [WP_012010180.1]. MetaNetX MNXR8552.
- 2-Oxoglutarate + L-phenylalanine <=> L-glutamate + keto-phenylpyruvate in the cytosol. Phenylalanine Transaminase (EC 2.6.1.1, 2.6.1.42, 2.6.1.5, 2.6.1.57, 2.6.1.58, 2.6.1.9), encoded by (hisC [BPUM_RS10000] or hisC [WP_012010374.1]) and hisC [BPUM_RS10000]. Rhea 25155; KEGG R00694; MetaNetX MNXR102631.
- 2-Oxoglutarate + D-Phenylalanine <=> D-Glutamate + keto-phenylpyruvate in the cytosol. D-Phenylalanine:2-oxoglutarate aminotransferase, encoded by dat [WP_012009430.1].
- D-Erythrose 4-phosphate + H2O + Phosphoenolpyruvate => 2-Dehydro-3-deoxy-D-arabino-heptonate 7-phosphate + phosphate in the cytosol. 3-deoxy-D-arabino-heptulosonate 7-phosphate synthetase (EC 4.1.2.15), encoded by unknown genes and BPUM_RS13040. MetaNetX MNXR1486.
- 2-Dehydro-3-deoxy-D-arabino-heptonate 7-phosphate => 3-Dehydroquinate + phosphate in the cytosol. 3-dehydroquinate synthase (EC 4.2.3.4), encoded by aroB [WP_012010382.1] or aroB [BPUM_RS10040]. MetaNetX MNXR1594.
- 3-Dehydroquinate => 3-Dehydroshikimate + H2O in the cytosol. 3-dehydroquinate dehydratase, irreversible (EC 4.2.1.10), encoded by aroQ [BPUM_RS10905] or aroQ [WP_012010543.1]. MetaNetX MNXR55233.
- 3-Dehydroshikimate + H+ + NADPH <=> NADP+ + Shikimate in the cytosol. shikimate dehydrogenase (EC 1.1.1.25), encoded by aroE [BPUM_RS11495] or BPUM_RS18105 or BPUM_RS18105 [WP_012011848.1] or aroE [WP_012010647.1]. MetaNetX MNXR55917.
- ATP + Shikimate => ADP + H+ + Shikimate 5-phosphate in the cytosol. shikimate kinase (EC 2.7.1.71), encoded by BPUM_RS01650 or BPUM_RS01650 [WP_003214270.1]. MetaNetX MNXR4842.
- Phosphoenolpyruvate + Shikimate 5-phosphate <=> 5-O-(1-Carboxyvinyl)-3-phosphoshikimate + phosphate in the cytosol. 3-phosphoshikimate 1-carboxyvinyltransferase (EC 2.5.1.19), encoded by aroA [BPUM_RS09990]. MetaNetX MNXR4464.
- 5-O-(1-Carboxyvinyl)-3-phosphoshikimate => chorismate + phosphate in the cytosol. chorismate synthase (EC 4.2.3.5), encoded by aroC [WP_012010383.1] or aroC [BPUM_RS10045]. MetaNetX MNXR1160.
- chorismate => Prephenate in the cytosol. chorismate mutase (EC 5.4.99.5), encoded by aroH [BPUM_RS10035] or aroH [WP_012010381.1]. MetaNetX MNXR1159.
- L-Arogenate + Oxaloacetate <=> L-aspartate + Prephenate in the cytosol. L-arogenate:2-oxoglutarate aminotransferase (EC 2.6.1.57), encoded by hisC [BPUM_RS10000]. MetaNetX MNXR8691.
- H+ + Prephenate => CO2 + H2O + keto-phenylpyruvate in the cytosol. prephenate dehydratase (EC 4.2.1.51), encoded by (pheA [BPUM_RS12095] or pheA [WP_012010756.1]) or BPUM_RS08950 [WP_012010180.1]. MetaNetX MNXR4404.
- 2 L-dopa <=> 2 3-(4-hydroxyphenyl)pyruvate + 2 Ammonium in the cytosol. 3,4-dihydroxy-L-phenylalanine:oxygen oxidoreductase (deaminating), encoded by BPUM_RS14000 [WP_012011072.1].

Genes: BPUM_RS08950, aroH, aroC, BPUM_RS13040, BPUM_RS14000, aroB, aroQ, hisC, dat, pheA, aroA, aroE, BPUM_RS18105, BPUM_RS01650

Subsystem: Phenylalanine metabolism